L-histidine degradation into L-glutamate in Podiceps cristatus

Class: Amino-acid degradation. Proteins placed by automatic annotation (unreviewed entries).

Sub-pathway: N-formimidoyl-L-glutamate from L-histidine
Step 1 of 3: histidine ammonia-lyase (EC 4.3.1.3). Genes: N338_04066 (A0A094L4C7)
  L-histidine = trans-urocanate + NH4(+) [RHEA:21232]
Step 2 of 3: urocanate hydratase (EC 4.2.1.49). Genes: N338_02879 (A0A094NLX0)
  4-imidazolone-5-propanoate = trans-urocanate + H2O [RHEA:13101]
Step 3 of 3: imidazolonepropionase (EC 3.5.2.7). Genes: N338_04065 (A0A094NCU2)
  4-imidazolone-5-propanoate + H2O = N-formimidoyl-L-glutamate [RHEA:23660]

Not placed at a step:
Other members. Genes: N338_07366 (A0A094KIF5)
